LOC107787383 targets (part 2 of 2)
Nicotiana tabacum, PlantRegMap

Genes with the motif in their promoter, continued:
LOC107785025, LOC107782340, LOC107805888, LOC107776217, LOC107810495, LOC107764744, LOC107761834, LOC107775554, LOC107782020, LOC107817507, LOC107781558, LOC107811131, LOC107828033, LOC107799506, LOC107782425, LOC107766899, LOC107782554, LOC107814444, LOC107759175, LOC107799933, LOC107821906, LOC107820914, LOC107779967, LOC107787832, LOC107797361,
LOC107782788, LOC107825698, LOC107804651, LOC107819389, LOC107811613, LOC107805768, LOC107771435, LOC107802026, LOC107808681, LOC107805451, LOC107785935, LOC107795647, LOC107802650, LOC107784557, LOC107815158, LOC107790189, LOC107791216, LOC107822906, LOC107771916, LOC107774455, LOC107800073, LOC107804021, LOC107796792, LOC107774123, LOC107802924,
LOC107827821, LOC107792976, LOC107768796, LOC107760854, LOC107792648, LOC107831023, LOC107803169, LOC107777178, LOC107788498, LOC107776938, LOC107796051, LOC107762564, LOC107826973, LOC107813250, LOC107792214, LOC107776936, LOC107790953, LOC107788047, LOC107820401, LOC107760640, LOC107807465, LOC107806054, LOC107802552, LOC107796306, LOC107824112,
LOC107782289, LOC107793934, LOC107811005, TRNAM-CAU, LOC107776495, LOC107790107, LOC107823371, LOC107815680, orf119a, LOC107780674, LOC107798987, LOC107773845, LOC107778111, LOC107832315, LOC107782840, LOC107831307, LOC107815332, LOC107827883, LOC107804359, LOC107776036, LOC107806289, LOC107776733, LOC107776786, LOC107794342, LOC107783166,
LOC107806808, LOC107779714, LOC107775343, LOC107799415, LOC107761499, LOC107791523, LOC107761367, LOC107761665, LOC107822890, LOC107781052, LOC107795846, LOC107827646, LOC107775844, LOC107789400, LOC107810848, LOC107774281, LOC107810507, NitaCp092, LOC107771972, LOC107782505, LOC107760176, LOC107822509, LOC107804091, LOC107791419, LOC107804281,
LOC107767615, LOC107808787, LOC107831513, LOC107826264, LOC107796610, LOC107822260, LOC107828556, LOC107815432, LOC107782262, LOC107813713, LOC107829887, LOC107789765, LOC107776460, LOC107798837, LOC107828893, LOC107766138, LOC107818503, LOC107825986, LOC107765845, LOC107789159, LOC107815285, LOC107766359, LOC107759834, LOC107829549, LOC107813834,
LOC107776330, LOC107805035, LOC107792816, LOC107819906, LOC107774964, LOC107814704, LOC107827361, LOC107785610, LOC107819951, LOC107778366, LOC107829817, LOC107797107, LOC107793266, LOC107826088, LOC107781460, LOC107811812, LOC107813495, LOC107792969, LOC107814645, LOC107826445, LOC107824922, LOC107805365, LOC107826167, LOC107794447, LOC107812724,
LOC107774181, LOC107817198, LOC107825622, LOC107770946, LOC107762096, LOC107792151, LOC107762470, LOC107831580, LOC107793992, LOC107789739, LOC107831473, LOC107774981, LOC107808603, LOC107777214, LOC107765065, LOC107794585, LOC107826262, LOC107774567, LOC107829260, LOC107762845, LOC107806393, LOC107797259, LOC107773763, LOC107769046, LOC107796398,
LOC107770986, LOC107800389, LOC107815584, TRNAQ-UUG, LOC107782605, LOC107776185, LOC107792490, LOC107800641, LOC107767684, LOC107760964, LOC107776219, LOC107832470, LOC107820826, LOC107812717, LOC107822237, LOC107771151, LOC107801353, LOC107782028, LOC107762023, LOC107777925, LOC107809741, LOC107830540, LOC107785746, LOC107831296, LOC107792980,
LOC107763547, LOC107816364, LOC107798329, LOC107823529, LOC107768495, LOC107777997, LOC107803607, LOC107815982, LOC107819174, LOC107825496, LOC107797315, LOC107767957, LOC107806263, LOC107831957, LOC107762033, LOC107761247, LOC107816039, LOC107802668, LOC107793168, LOC107818438, LOC107820220, LOC107770980, LOC107830080, LOC107782470, LOC107797716,
LOC107825428, LOC107766203, LOC107778061, LOC107829553, LOC107814230, LOC107792209, LOC107800147, LOC107817521, LOC107801006, LOC107771022, LOC107822257, LOC107821611, LOC107816833, LOC107823903, LOC107816639, LOC107791203, LOC107769485, LOC107821920, LOC107826601, LOC107774195, LOC107827833, LOC107811187, LOC107826481, LOC107826667, LOC107782070,
LOC107832098, LOC107768063, LOC107770162, LOC107787985, LOC107819394, LOC107825569, LOC107783876, LOC107760490, LOC107791405, LOC107826945, LOC107787430, LOC107813950, LOC107804988, LOC107798778, LOC107784011, LOC107832725, LOC107794564, LOC107800239, LOC107798905, LOC107806833, LOC107804852, LOC107760199, LOC107806478, LOC107826875, LOC107766043,
LOC107799545, LOC107778040, LOC107819109, LOC107811528, LOC107770890, LOC107771803, LOC107820284, LOC107831534, LOC107832261, LOC107796322, LOC107766354, LOC107824714, LOC107789317, LOC107764793, LOC107806591, LOC107769066, LOC107778323, LOC107829237, LOC107829542, LOC107777253, LOC107816987, LOC107815704, LOC107825644, LOC107791383, LOC107806178,
LOC107832297, LOC107775350, LOC107799213, LOC107777874, LOC107760481, LOC107794494, LOC107827820, LOC107777646, LOC107761336, LOC107810557, LOC107792818, LOC107812778, LOC107806261, LOC107806109, LOC107809117, LOC107769620, LOC107813763, LOC107765650, LOC107774173, LOC107806452, LOC107802858, LOC107768366, LOC107809274, LOC107830020, LOC107787358,
LOC107828606, LOC107815751, LOC107805769, LOC107797188, LOC107825515, LOC107774177, LOC107796565, LOC107790721, LOC107823750, LOC107793169, LOC107800406, LOC107830095, LOC107797866, LOC107780783, LOC107778342, LOC107793127, LOC107826563, LOC107769379, LOC107825749, LOC107799987, LOC107763783, LOC107795889, LOC107818711, LOC107774986, LOC107812226,
LOC107778808, LOC107770525, LOC107785922, LOC107774052, LOC107800968, LOC107778635, LOC107779011, LOC107829186, LOC107822255, LOC107802266, LOC107809415, LOC107763053, LOC107780389, LOC107818941, LOC107814008, LOC107783950, LOC107786514, LOC107765283, LOC107797659, LOC107776601, LOC107808272, LOC107763301, LOC107766172, LOC107762800, LOC107769896,
LOC107825699, LOC107770837, LOC107815245, LOC107806668, LOC107807444, LOC107826826, LOC107819226, LOC107812431, LOC107780038, LOC107794371, LOC107808936, LOC107809900, LOC107820572, LOC107780731, LOC107793636, LOC107770623, LOC107790083, LOC107818877, LOC107802273, LOC107820085, LOC107766219, LOC107778071, LOC107774736, LOC107829711, LOC107785170,
LOC107795246, LOC107784095, LOC107806005, LOC107778244, LOC107795351, LOC107822300, LOC107820681, LOC107799835, LOC107762761, LOC107809952, LOC107780197, LOC107762210, LOC107822275, LOC107825892, LOC107793396, LOC107831573, LOC107792801, LOC107798420, LOC107789001, LOC107795184, LOC107768266, LOC107798117, LOC107823632, LOC107810492, LOC107812103,
LOC107790286, LOC107804898, LOC107765443, LOC107767622, LOC107781047, LOC107812973, LOC107775707, LOC107779115, LOC107790675, LOC107782064, LOC107766932, LOC107799125, LOC107790509, LOC107793733, LOC107811958, LOC107800754, LOC107792784, LOC107816316, LOC107816530, LOC107791752, LOC107772372, LOC107808971, LOC107783914, LOC107813717, LOC107792237,
LOC107791749, LOC107791774, LOC107819798, LOC107776656, LOC107796790, LOC107760054, LOC107763221, LOC107797042, LOC107777145, LOC107780957, LOC107821914, LOC107811333, LOC107831131, LOC107799989, LOC107760869, LOC107768587, LOC107777574, LOC107766557, LOC107767912, LOC107768156, LOC107796611, LOC107768602, LOC107798030, LOC107774024, LOC107820065,
LOC107806743, LOC107774010, LOC107817399, LOC107822684, LOC107813476, LOC107829043, LOC107821191, LOC107777702, LOC107765393, LOC107779073, LOC107822705, LOC107789224, LOC107831646, LOC107760278, LOC107794004, LOC107761866, LOC107780876, LOC107762475, LOC107771785, LOC107816076, LOC107802225, LOC107822682, LOC107794307, LOC107770536, LOC107785437,
LOC107826488, LOC107805508, LOC107832168, LOC107818437, LOC107815316, LOC107786709, LOC107777228, LOC107782742, LOC107762155, LOC107784384, LOC107782805, LOC107830744, LOC107765119, LOC107795284, LOC107780111, LOC107780013, LOC107782128, LOC107798870, LOC107781684, LOC107792755, LOC107815828, LOC107814193, LOC107807639, LOC107759912, LOC107790807,
LOC107821028, LOC107787988, LOC107775864, LOC107829130, LOC107824721, LOC107797047, LOC107786753, LOC107771405, LOC107763095, LOC107830028, LOC107814152, LOC107783283, LOC107767111, LOC107785874, LOC107821559, LOC107798503, LOC107812850, LOC107803094, LOC107798311, LOC107797029, LOC107794792, LOC107821938, LOC107759754, LOC107819690, LOC107761044,
LOC107795364, LOC107820047, LOC107760369, LOC107794512, LOC107766235, LOC107822229, LOC107776889, TRNAE-CUC, LOC107821000, LOC107762869, LOC107782746, LOC107771756, LOC107825068, LOC107808902, LOC107787819, LOC107830216, LOC107812521, LOC107784976, LOC107778328, LOC107784918, LOC107775924, LOC107817370, LOC107826450, LOC107794514, LOC107808882,
LOC107807358, LOC107787626, LOC107760499, LOC107767644, LOC107779546, LOC107774069, LOC107806763, LOC107794842, LOC107764887, LOC107780218, nad2, TRNAR-UCG, LOC107815375, LOC107828635, LOC107784319, LOC107819611, LOC107832437, LOC107767958, LOC107828788, LOC107815826, LOC107795254, LOC107797197, LOC107776321, LOC107762181, LOC107815888,
LOC107777696, LOC107808832, LOC107777459, LOC107799350, LOC107818058, LOC107797708, LOC107782449, LOC107765655, LOC107824348, LOC107764016, LOC107817662, LOC107768778, LOC107819459, LOC107792112, LOC107774690, LOC107795855, LOC107774206, LOC107828766, LOC107770060, LOC107788025, LOC107789257, LOC107815747, LOC107780183, LOC107796894, LOC107803348,
LOC107829671, LOC107778905, LOC107827079, LOC107809197, LOC107832592, LOC107810727, LOC107815866, LOC107789252, LOC107830133, LOC107826561, LOC107786867, LOC107776465, LOC107778582, LOC107795395, LOC107827557, LOC107788692, LOC107822621, LOC107804943, LOC107811009, LOC107763678, LOC107767254, LOC107790136, LOC107797915, LOC107812826, LOC107823807,
LOC107825925, LOC107770914, LOC107768627, LOC107817793, LOC107813389, LOC107769300, LOC107780127, LOC107818536, LOC107772171, LOC107801529, LOC107794935, LOC107800623, LOC107770334, LOC107778312, LOC107806623, LOC107763535, LOC107831916, LOC107769906, LOC107804177, LOC107786850, LOC107778883, LOC107816548, LOC107761438, LOC107789994, LOC107815410,
LOC107808618, LOC107805732, LOC107825543, trnE(uuc), LOC107796104, LOC107820206, LOC107791564, LOC107802372, LOC107772208, NitaCr112, LOC107803525, LOC107765761, LOC107764859, LOC107826587, LOC107771276, LOC107820181, LOC107768701, LOC107807815, LOC107760183, LOC107773102, LOC107801446, LOC107807238, LOC107766596, LOC107807771, LOC107791537,
LOC107773192, LOC107776839, LOC107828399, LOC107796694, LOC107769277, LOC107786080, LOC107811001, LOC107772806, LOC107803504, LOC107759953, LOC107801058, LOC107767098, LOC107798611, LOC107830353, LOC107815403, LOC107809676, LOC107774899, LOC107832742, LOC107790297, LOC107808182, LOC107800002, LOC107808175, LOC107777608, LOC107800703, LOC107805892,
LOC107764685, LOC107780940, LOC107768217, LOC107788388, LOC107775910, LOC107793175, LOC107816034, LOC107808179, LOC107783468, LOC107824880, LOC107774989, LOC107817458, LOC107788239, LOC107810994, LOC107763035, LOC107817876, LOC107803830, LOC107823859, LOC107831988, LOC107796761, LOC107820471, LOC107760034, LOC107803127, LOC107798094, LOC107803712,
LOC107801714, LOC107822318, LOC107760346, LOC107802075, LOC107825864, LOC107817089, LOC107776722, LOC107767204, LOC107821165, LOC107811831, LOC107784876, LOC107795521, LOC107792814, LOC107818281, LOC107770030, LOC107794479, LOC107774569, LOC107764097, LOC107776700, LOC107810858, LOC107798078, LOC107803236, LOC107794735, LOC107772271, LOC107806541,
LOC107775263, LOC107786980, LOC107816656, LOC107786069, LOC107820595, LOC107830219, LOC107812468, LOC107789924, LOC107804956, LOC107777280, LOC107805072, LOC107817704, LOC107810878, LOC107785512, LOC107768361, LOC107797007, LOC107800674, LOC107821707, LOC107828548, LOC107760523, LOC107830835, LOC107829601, LOC107761309, LOC107763584, LOC107830263,
LOC107766295, LOC107764768, LOC107785199, LOC107800447, LOC107808821, LOC107808187, LOC107781750, LOC107776050, LOC107827485, LOC107817437, LOC107762670, LOC107775387, LOC107761699, LOC107789323, LOC107819466, LOC107797779, LOC107776591, LOC107797679, LOC107782071, LOC107800909, LOC107800745, TRNAS-AGA, LOC107808767, LOC107796374, LOC107806189,
LOC107789738, LOC107771446, LOC107815731, LOC107769908, LOC107794298, LOC107805577, LOC107822738, LOC107790489, LOC107812554, LOC107803593, TRNAV-AAC, LOC107805430, LOC107819525, LOC107783542, LOC107776706, LOC107788179, LOC107765415, LOC107813280, LOC107816248, LOC107762233, LOC107809592, LOC107807842, LOC107831493, LOC107821668, LOC107784523,
LOC107824732, LOC107806864, LOC107827869, LOC107778818, LOC107795898, LOC107827695, LOC107761416, LOC107819976, LOC107824209, LOC107828516, LOC107805765, LOC107792583, LOC107817757, TRNAY-GUA, LOC107776409, LOC107779923, LOC107825539, LOC107820917, LOC107787135, LOC107785109, LOC107790317, LOC107832318, LOC107801056, LOC107822085, LOC107764624,
LOC107816901, LOC107802504, LOC107785051, LOC107762214, LOC107828037, LOC107781126, LOC107768260, LOC107808813, LOC107768575, LOC107821174, LOC107768888, LOC107831730, LOC107823714, LOC107827835, LOC107768250, LOC107791967, LOC107813003, LOC107773189, LOC107762315, LOC107772521, LOC107771613, LOC107815312, LOC107790646, LOC107826379, LOC107805061,
LOC107811794, LOC107824511, LOC107809849, LOC107830759, LOC107773017, LOC107808702, LOC107806965, LOC107826283, LOC107812335, LOC107810614, LOC107782091, LOC107765750, LOC107795288, LOC107774647, LOC107771630, LOC107772161, LOC107814058, LOC107779744, LOC107800399, LOC107802077, LOC107792009, LOC107807048, LOC107803757, LOC107810575, LOC107821569,
LOC107814694, LOC107811164, LOC107775142, LOC107786642, LOC107831956, LOC107797108, LOC107761244, LOC107766179, LOC107778684, LOC107816688, LOC107759992, LOC107823869, LOC107792512, LOC107832634, LOC107807413, LOC107761266, LOC107762812, LOC107779588, LOC107821448, LOC107806844, LOC107786343, LOC107787786, LOC107814734, LOC107826016, LOC107809838,
LOC107762799, LOC107775294, LOC107780937, LOC107818346, LOC107785089, LOC107816127, LOC107809048, LOC107784885, LOC107808667, LOC107769022, LOC107810019, LOC107826927, LOC107776182, LOC107824222, LOC107816011, LOC107811307, LOC107832181, LOC107801109, LOC107760422, LOC107791952, LOC107809139, LOC107807693, LOC107803442, LOC107797154, LOC107769884,
LOC107798880, LOC107814447, LOC107767350, LOC107760648, LOC107790814, LOC107789773, LOC107820769, LOC107801879, LOC107822127, LOC107824283, LOC107773555, LOC107777404, LOC107802322, LOC107818239, LOC107789171, LOC107770207, LOC107771185, LOC107792246, LOC107802358, LOC107770235, LOC107803153, LOC107783811, LOC107806296, orf111b, LOC107813794,
LOC107822394, LOC107808511, LOC107781800, LOC107811654, LOC107801140, LOC107786115, LOC107815026, LOC107771778, LOC107775625, LOC107812424, LOC107790530, LOC107821590, LOC107804713, LOC107773377, LOC107772037, LOC107799227, LOC107760583, LOC107828266, LOC107831064, LOC107789214, LOC107808140, LOC107774750, LOC107789772, LOC107803812, LOC107777094,
LOC107795259, LOC107831094, LOC107800279, LOC107818985, LOC107771082, LOC107797693, LOC107828795, LOC107787304, LOC107781194, LOC107786003, LOC107825231, LOC107803877, LOC107762292, LOC107808264, LOC107828941, LOC107786132, LOC107828234, LOC107793794, LOC107801615, LOC107822817, LOC107795109, LOC107802426, LOC107765975, LOC107800116, LOC107811916,
LOC107760447, LOC107780888, LOC107813460, LOC107775399, LOC107807270, LOC107824465, LOC107781168, LOC107812445, LOC107809864, LOC107761913, LOC107785092, LOC107817995, LOC107772885, LOC107772102, LOC107774848, LOC107781336, LOC107759659, LOC107795976, LOC107796504, LOC107792493, LOC107791838, LOC107759606, LOC107761161, LOC107780456, LOC107807975,
LOC107782786, LOC107798890, LOC107774504, LOC107782115, LOC107809337, LOC107806371, LOC107801215, LOC107809523, LOC107764749, LOC107829037, LOC107829833, LOC107776729, LOC107809325, LOC107769965, LOC107827026, LOC107812632, LOC107783389, LOC107789215, LOC107785983, LOC107774976, LOC107768167, LOC107798641, LOC107779085, LOC107781201, LOC107789870,
LOC107777878, LOC107792326, LOC107769795, LOC107794634, LOC107781560, LOC107811230, LOC107803034, LOC107775509, LOC107775756, LOC107822994, LOC107764820, LOC107776580, LOC107810078, LOC107778456, LOC107765814, LOC107784717, LOC107766563, LOC107785134, LOC107809820, LOC107782486, LOC107774387, LOC107817438, LOC107789511, LOC107802590, TRNAS-CGA,
LOC107802007, LOC107799565, LOC107781454, LOC107768737, LOC107798731, LOC107770745, LOC107825807, LOC107795356, LOC107776623, LOC107798463, LOC107797272, LOC107777527, LOC107783374, LOC107794638, LOC107827941, LOC107805182, LOC107774553, LOC107826771, LOC107817393, LOC107815447, LOC107832348, LOC107817819, LOC107765972, LOC107784593, LOC107831570,
LOC107823840, LOC107805471, LOC107783153, LOC107829512, LOC107795055, LOC107766462, LOC107808792, LOC107825404, LOC107793309, LOC107782092, LOC107811357, LOC107762290, LOC107807415, LOC107795385, psbC, LOC107807646, LOC107760787, LOC107778181, LOC107774759, LOC107783543, LOC107775757, LOC107782141, LOC107816908, LOC107781761, LOC107819710,
orf274, LOC107805542, LOC107796621, LOC107773547, LOC107787266, LOC107779624, LOC107761087, LOC107798676, LOC107794991, LOC107819547, LOC107807315, LOC107831416, LOC107813893, orf104b, LOC107820889, LOC107759972, LOC107814011, LOC107766358, LOC107798460, LOC107766489, LOC107796859, LOC107773950, LOC107799773, LOC107783531, LOC107817753,
LOC107821053, LOC107777560, LOC107764704, LOC107767099, LOC107830769, LOC107780903, LOC107822293, LOC107797012, LOC107817905, LOC107816393, LOC107824225, LOC107813840, LOC107817774, LOC107764684, LOC107823592, LOC107767046, LOC107784788, LOC107814231, LOC107818130, LOC107805298, LOC107828764, LOC107797187, LOC107762753, LOC107791351, LOC107764977,
LOC107819135, LOC107782140, LOC107815668, LOC107797088, LOC107808414, LOC107814025, LOC107784975, LOC107774827, LOC107790019, LOC107802091, LOC107825249, LOC107808208, LOC107775148, LOC107810463, LOC107788757, LOC107765896, LOC107770877, LOC107790579, LOC107787238, LOC107784912, LOC107820408, LOC107808869, LOC107764281, LOC107803874, LOC107780755,
LOC107814377, LOC107766908, LOC107771139, LOC107811273, TRNAN-GUU, LOC107821500, LOC107805351, LOC107807877, LOC107826916, LOC107768915, LOC107810317, LOC107797946, LOC107831826, LOC107820500, LOC107829614, LOC107822634, LOC107774346, LOC107818623, LOC107768861, LOC107781674, LOC107821446, orf131b, LOC107783540, LOC107778886, LOC107827977,
LOC107774601, LOC107796592, LOC107816736, LOC107817120, LOC107787580, LOC107813141, LOC107803256, LOC107772515, LOC107764865, LOC107773674, LOC107781766, LOC107820232, LOC107828972, LOC107825476, LOC107804951, LOC107804428, LOC107781419, LOC107790726, LOC107820486, LOC107821869, LOC107782285, LOC107774729, LOC107762954, LOC107793925, LOC107813967,
LOC107812327, LOC107797350, LOC107775967, LOC107822059, LOC107795549, LOC107775873, LOC107784157, LOC107761978, LOC107760004, LOC107787531, LOC107818721, LOC107812216, LOC107796597, LOC107799006, LOC107769338, LOC107785334, LOC107831755, LOC107762348, LOC107825743, LOC107798008, LOC107829798, LOC107806902, LOC107832615, LOC107784226, LOC107780657,
LOC107825043, LOC107811302, LOC107832469, LOC107808133, LOC107797028, LOC107784023, LOC107784486, LOC107783799, LOC107813931, LOC107794263, LOC107811223, LOC107772604, LOC107824608, LOC107823182, LOC107797848, LOC107784669, LOC107766962, LOC107795305, LOC107786940, LOC107761530, LOC107798871, LOC107801292, LOC107811531, LOC107791623, LOC107798335,
LOC107767110, LOC107813958, LOC107808464, LOC107826267, LOC107809323, LOC107830401, LOC107809132, LOC107831252, LOC107829359, LOC107775564, LOC107785182, LOC107774722, LOC107768178, LOC107779985, LOC107831675, LOC107795411, LOC107759336, LOC107783849, LOC107829911, LOC107796751, LOC107813337, LOC107787595, LOC107812259, LOC107799226, LOC107784633,
LOC107766243, LOC107771438, LOC107801604, orf138b, LOC107798239, LOC107787470, LOC107817842, LOC107774244, LOC107792553, LOC107769544, LOC107804221, LOC107772107, LOC107778381, LOC107765751, LOC107810867, LOC107822136, LOC107775555, LOC107822652, LOC107813228, LOC107803291, LOC107828331, LOC107816728, LOC107804652, LOC107820120, LOC107764802,
LOC107826318, LOC107805387, LOC107784869, LOC107770715, LOC107789174, LOC107816428, LOC107781217, LOC107792144, LOC107814924, LOC107772051, LOC107794064, LOC107777704, LOC107800609, LOC107811493, LOC107777446, LOC107801064, LOC107771981, LOC107825486, LOC107816077, LOC107803873, LOC107786028, orf119c, LOC107794067, LOC107819001, LOC107830275,
LOC107813063, LOC107770107, LOC107781506, LOC107759762, LOC107781908, LOC107823589, LOC107805253, LOC107767861, LOC107767090, LOC107780270, LOC107819585, LOC107775383, LOC107789097, LOC107787424, LOC107759742, LOC107786999, LOC107812317, LOC107796693, LOC107794060, LOC107809023, LOC107819479, LOC107800990, LOC107799375, LOC107815275, LOC107800040,
LOC107771664, LOC107777897, LOC107772872, LOC107775491, LOC107761372, LOC107819669, LOC107814750, LOC107766788, LOC107771183, LOC107781549, LOC107790452, LOC107807588, LOC107806312, LOC107787312, LOC107768407, LOC107808398, LOC107831275, LOC107777989, LOC107766573, LOC107828330, TRNAL-UAA, LOC107824339, LOC107780397, LOC107770407, LOC107766555,
LOC107773923, LOC107792203, LOC107759943, LOC107815555, LOC107818804, LOC107832095, LOC107773858, LOC107774400, LOC107759438, LOC107823077, LOC107778697, LOC107783266, LOC107795685, LOC107778809, LOC107827380, LOC107804824, LOC107828620
